luteolin biosynthesis

Organism: Carica papaya
Source: PapayaCyc enzyme list, placed on PMN pathways by enzyme name (computationally predicted pathway/genome database)

Identifier: PWY-5060
Pathway class: Flavone Biosynthesis
Linked pathways: (2S)-naringenin -> flavonoid biosynthesis
Evidence in the reference record: experimental
References: PMID 10652133, 3738520, 11130659, 11516175, 16137727, 2221917, 12782296, 11773526

Summary (from the reference record of this pathway):
General background: Flavones such as apigenin and luteolin represent one of the most abundant and important subclasses of the 9000 flavonoids described so far [PMID 10652133]. Flavones belong to the most widespread compounds in plants and have been found in all major land-plant lineages. The biosynthesis of flavones has been studied intensively because of their contribution to unique physiological and developmental processes in plants. Luteolin has a defined role as a signalling molecule involved in the induction and expression of nodulation genes [PMID 3738520]. Flavones in general have been demonstrated to be significantly involved in the evolvement of the preferred attractant for bee pollinators, i.e. blue flower colours which are restricted to the higher developed angiosperm plant families [PMID 11130659]. In addition, flavones possess antioxidative activity [PMID 11516175] frequently employed in the prevention of cancer and coronary heart disease [PMID 16137727]. About the pathway: The oxidation of flavanones to flavones is catalyzed by flavone synthases introducing a double bound between the C atoms 2 and 3 of the C-ring. Interestingly, the biosynthesis of flavone is carried out by two completely different flavone synthases, i.e. flavone synthase I (EC 1.14.11.22) and flavone synthase II. While flavone synthase II (FNS II), a membrane bound cytochrome P450 dependent monooxygenase is found in many plant families the soluble dioxygenase flavone synthase I (FNS I) has only been isolated from members of the Apiacea family to date [PMID 2221917]. FNS I belongs to the family of 2-oxoglutarate-dependent dioxygenases which are involved in many different metabolic processes of plants, bacteria, fungi and animals [PMID 11516175]. Among the five 2-oxoglutarate-dependent enzymes involved in flavonoid biosynthesis (compare flavonol biosynthesis) FNS I is considered highly pathway specific because of its distinct substrate specificity [PMID 12782296]. The flavone synthases I and II catalyze the 2,3-desaturation of the flavanone in one step, i.e. the formation of apigenin from naringnin and luteollin from eriodictyol, respectively (this pathway). Although it had been suggested that FSN I may catalyze a sequential C3 hydroxylation and dehydration a vicinal desaturation without the release of a free intermediate was experimentally verified [PMID 12782296]. The formation of the dihydroxylated B-ring compound luteolin requires an additional hydroxylation step carried out by the cytochrome P450 dependent monooxygenase flavonoid 3'(β)-hydroxylase [PMID 11773526]. The two possible routes leading to luteolin (via eridictyol or apigenin) are displayed in this pathway.

Steps:
1. (2S)-naringenin + 2-oxoglutarate + dioxygen => apigenin + succinate + CO2 + H2O + H+ (EC 1.14.11.22; RXN-7686)
   no enzyme is linked to this step in the database
2. (2S)-naringenin + dioxygen + NADPH => apigenin + NADP+ + 2 H2O (EC 1.14.13; RXN-7650)
   no enzyme is linked to this step in the database
3. apigenin + a reduced [NADPH-hemoprotein reductase] + dioxygen => luteolin + an oxidized [NADPH-hemoprotein reductase] + H2O (EC 1.14.14.82; RXN66-587)
   no enzyme is linked to this step in the database
   follows step 1
4. (2S)-naringenin + dioxygen + NADPH => (2S)-eriodictyol + NADP+ + H2O (EC 1.14.14.82; RXN-7652)
   enzyme: flavonoid 3'-monooxygenase, encoded by EVM.TU.SUPERCONTIG_94.31, EVM.TU.SUPERCONTIG_94.79, EVM.TU.SUPERCONTIG_144.9
5. (2S)-eriodictyol + 2-oxoglutarate + dioxygen => luteolin + succinate + CO2 + H2O (EC 1.14.11.22; RXN-7687)
   no enzyme is linked to this step in the database
6. H+ + (2S)-eriodictyol + NADPH + dioxygen => luteolin + NADP+ + 2 H2O (EC 1.14.13; RXN-7653)
   no enzyme is linked to this step in the database
   follows step 4

Genes (3): EVM.TU.SUPERCONTIG_94.31, EVM.TU.SUPERCONTIG_94.79, EVM.TU.SUPERCONTIG_144.9
